Urea degradation in Streptosporangium canum

Class: Nitrogen metabolism. Proteins placed by automatic annotation (unreviewed entries).

Sub-pathway: CO(2) and NH(3) from urea (urease route)
Step 1 of 1: urease (EC 3.5.1.5). Genes: SAMN05216275_105333 (A0A1I3M1N2), ureC (SAMN05216275_105332, A0A1I3M1P8), ureC (SAMN05216275_107198, A0A1I3PU14)
  urea + 2 H2O + H(+) = hydrogencarbonate + 2 NH4(+) [RHEA:20557]
